A KEGG organism pathway
Organism: Desulfocurvibacter africanus subsp. africanus (Prokaryotes > Bacteria > Thermodesulfobacteriota > Desulfocurvibacter)
Derived from the reference map by orthology, which does not show that the pathway is active here.
Only part of this genome's gene assignments is listed here.

Reaction sequence 1
1. D-Glucose 1-phosphate => dTDP-glucose. dTTP + D-Glucose 1-phosphate <=> Diphosphate + dTDP-glucose (R02328, EC 2.7.7.24). Catalysed by glucose-1-phosphate thymidylyltransferase: Desaf_1014, Desaf_1280.
2. dTDP-glucose => dTDP-4-oxo-6-deoxy-D-glucose. dTDP-glucose <=> dTDP-4-oxo-6-deoxy-D-glucose + H2O (R06513, EC 4.2.1.46). Catalysed by dTDP-glucose 4,6-dehydratase: Desaf_1013, Desaf_2132.
3. dTDP-4-oxo-6-deoxy-D-glucose <=> dTDP-4-dehydro-beta-L-rhamnose (R06514, EC 5.1.3.13). Catalysed by dTDP-4-dehydrorhamnose 3,5-epimerase: Desaf_0481, Desaf_1015.
4. dTDP-4-dehydro-beta-L-rhamnose => dTDP-L-rhamnose. dTDP-L-rhamnose + NADP+ <=> dTDP-4-dehydro-beta-L-rhamnose + NADPH + H+ (R02777, EC 1.1.1.133). Catalysed by dTDP-4-dehydrorhamnose reductase: Desaf_2131.

Further reactions
dTDP-6-deoxy-beta-L-talose <=> dTDP-L-rhamnose (R10279, EC 5.1.3.25). Catalysed by dTDP-L-rhamnose 4-epimerase: Desaf_1350.

The pathway described above: Polyketide sugar unit biosynthesis - Desulfocurvibacter africanus subsp. africanus
KEGG pathway daf00523
Class: Metabolism > Metabolism of terpenoids and polyketides

Modules complete in this genome
dTDP-L-Rha biosynthesis, Glc-1P => dTDP-L-Rha (M00793)
